# RNA polymerase - Paraburkholderia caffeinilytica
KEGG pathway pcaf03020
Organism: Paraburkholderia caffeinilytica (Prokaryotes > Bacteria > Betaproteobacteria > Paraburkholderia)
Genes are placed on KEGG's reference pathway by orthology. The organism may not use every step.
Class: Genetic Information Processing > Transcription

[Genes]
  DSC91_005069: DNA-directed RNA polymerase subunit beta [K03043; EC 2.7.7.6]
  DSC91_005068: DNA-directed RNA polymerase subunit beta' [K03046; EC 2.7.7.6]
  DSC91_005035: DNA-directed RNA polymerase subunit alpha [K03040; EC 2.7.7.6]
  DSC91_004476: DNA-directed RNA polymerase subunit omega [K03060; EC 2.7.7.6]
